Organism: Shinella zoogloeoides. Proteins placed by automatic annotation (unreviewed entries).

Sub-pathway: N(2)-acetyl-L-ornithine from L-glutamate
Step 1 of 4: amino-acid N-acetyltransferase (EC 2.3.1.1); glutamate N-acetyltransferase (EC 2.3.1.35). Genes: argJ (GR156_20785, A0A6N8TJA7)
  L-glutamate + acetyl-CoA = N-acetyl-L-glutamate + CoA + H(+) [RHEA:24292]
  N(2)-acetyl-L-ornithine + L-glutamate = N-acetyl-L-glutamate + L-ornithine [RHEA:15349]
Step 2 of 4: acetylglutamate kinase (EC 2.7.2.8). Genes: argB (GR156_12860, A0A6N8TEY5)
  N-acetyl-L-glutamate + ATP = N-acetyl-L-glutamyl 5-phosphate + ADP [RHEA:14629]
Step 3 of 4: N-acetyl-gamma-glutamyl-phosphate reductase (EC 1.2.1.38). Genes: argC (GR156_03700, A0A6N8T9Y8)
  N-acetyl-L-glutamate 5-semialdehyde + phosphate + NADP(+) = N-acetyl-L-glutamyl 5-phosphate + NADPH + H(+) [RHEA:21588]
Step 4 of 4: acetylornithine transaminase (EC 2.6.1.11). Genes: argD (GR156_21845, A0A6N8TKK3)
  N(2)-acetyl-L-ornithine + 2-oxoglutarate = N-acetyl-L-glutamate 5-semialdehyde + L-glutamate [RHEA:18049]

Sub-pathway: carbamoyl phosphate from bicarbonate
Step 1 of 1: carbamoyl-phosphate synthase (glutamine-hydrolyzing) (EC 6.3.5.5). Genes: carA (GR156_14595, A0A6N8TH79)
  hydrogencarbonate + L-glutamine + 2 ATP + H2O = carbamoyl phosphate + L-glutamate + 2 ADP + phosphate + 2 H(+) [RHEA:18633]
  L-glutamine + H2O = L-glutamate + NH4(+) [RHEA:15889]
Step 1 of 1: carbamoyl-phosphate synthase (glutamine-hydrolyzing) (EC 6.3.5.5); carbamoyl-phosphate synthase (ammonia) (EC 6.3.4.16). Genes: carB (GR156_14550, A0A6N8TE39)
  hydrogencarbonate + L-glutamine + 2 ATP + H2O = carbamoyl phosphate + L-glutamate + 2 ADP + phosphate + 2 H(+) [RHEA:18633]
  hydrogencarbonate + NH4(+) + 2 ATP = carbamoyl phosphate + 2 ADP + phosphate + 2 H(+) [RHEA:18029]

Sub-pathway: L-arginine from L-ornithine and carbamoyl phosphate
Step 2 of 3: argininosuccinate synthase (EC 6.3.4.5). Genes: argG (GR156_15730, A0A6N8TKW2)
  L-citrulline + L-aspartate + ATP = 2-(N(omega)-L-arginino)succinate + AMP + diphosphate + H(+) [RHEA:10932]
Step 3 of 3: argininosuccinate lyase (EC 4.3.2.1). Genes: argH (GR156_17500, A0A6N8TLV2)
  2-(N(omega)-L-arginino)succinate = fumarate + L-arginine [RHEA:24020]

Pathway: L-arginine biosynthesis (amino-acid biosynthesis) in Shinella zoogloeoides.
